Alpha-ribazole biosynthesis in Pseudomonas mangrovi

Class: Nucleoside biosynthesis. Proteins placed by automatic annotation (unreviewed entries).

Sub-pathway: alpha-ribazole from 5,6-dimethylbenzimidazole
Step 1 of 2: nicotinate-nucleotide--dimethylbenzimidazole phosphoribosyltransferase (EC 2.4.2.21). Genes: cobT (DBO85_02580, A0A2T5PE19)
  5,6-dimethylbenzimidazole + nicotinate beta-D-ribonucleotide = alpha-ribazole 5'-phosphate + nicotinate + H(+) [RHEA:11196]
